Reactions with no subsystem in Rhodopseudomonas palustris BAL398
Subsystem of EMBL GEMs Rhodopseudomonas palustris BAL398, a genome-scale metabolic model of Rhodopseudomonas palustris BAL398. It holds 22 reactions and 14 genes.

- Acetaldehyde + H+ + NADPH → Ethanol + NADP+ in the cytosol. Alcohol dehydrogenase (ethanol, NADP) (EC 1.1.1.71), encoded by WP_044418287.1.
- NAD+ + 1-Propanol ⇌ H+ + NADH + Propanal in the cytosol. Alcohol dehydrogenase (propanol) (EC 1.1.1.202), encoded by WP_044404809.1.
- Arsenate + Reduced thioredoxin → Arsenite + H2O + Oxidized thioredoxin in the cytosol. Arsenate reductase (thioredoxin) (EC 1.20.4.4), encoded by WP_044407699.1.
- 4-Carboxymuconolactone → CO2 + H+ + 5-Oxo-4,5-dihydrofuran-2-acetate in the cytosol. 4 carboxymuconolactone decarboxylase (EC 4.1.1.44), encoded by WP_044417988.1.
- (S)-3-Hydroxydodecanoyl-CoA ⇌ H2O + Trans Dodec 2 enoyl CoA in the cytosol. 3 hydroxyacyl CoA dehydratase  3 hydroxydodecanoyl CoA, encoded by WP_044409540.1 or WP_044417653.1.
- Glutaredoxin (oxidized) + 2 Reduced glutathione → Glutaredoxin (reduced) + Oxidized glutathione in the cytosol. Glutaredoxin reductase (EC 1.8.4.2), encoded by WP_044410226.1 or WP_044417246.1.
- 2 Reduced glutathione + S-Sulfo-L-cysteine ⇌ L-Cysteine + Oxidized glutathione + H+ + Sulfite in the cytosol. SCYSSL, no gene assigned.
- 0.000215957 10-Formyltetrahydrofolate + 0.497466 L-Alanine + 0.000215957 S-Adenosyl-L-methionine + 0.286451 L-Arginine + 0.233442 L-Asparagine + 0.233442 L-Aspartate + 52.4155 ATP + 0.00504062 Calcium + 0.00504062 Chloride + 0.000557809 CoA + 9.68419e-05 Co2+ + 0.129292 CTP + 0.000686609 Cu2+ + 0.0886878 L-Cysteine + 0.0253397 DATP + 0.0261638 DCTP + 0.0261638 DGTP + 0.0253397 DTTP + 0.000215957 FAD + 0.00650293 Fe2+ + 0.00756142 Fe3+ + 0.254849 L-Glutamine + 0.254849 L-Glutamate + 0.59329 Glycine + 0.208303 GTP + 47.0666 H2O + 0.0917461 L-Histidine + 0.281354 L-Isoleucine + 0.189029 Potassium + 0.436303 L-Leucine + 0.332324 L-Lysine + 0.148832 L-Methionine + 0.00840103 Magnesium + 0.000215957 5,10-Methylenetetrahydrofolate + 0.000669178 Mn2+ + 9.68419e-05 Menaquinol 8 + 0.00177318 NAD+ + 0.000432883 NADP+ + 0.179414 L-Phenylalanine + 0.214074 L-Proline + 0.000215957 Pyridoxal 5'-phosphate + 0.000215957 Riboflavin + 0.208977 L-Serine + 0.004201 Sulfate + 0.000215957 5,6,7,8-Tetrahydrofolate + 0.000215957 Thiamine diphosphate + 0.245675 L-Threonine + 0.0550478 L-Tryptophan + 0.133541 L-Tyrosine + 0.0968419 Undecaprenyl-diphospho-N-acetylmuramoyl-(N-acetylglucosamine)-L-ala-D-glu-meso-2,6-diaminopimeloyl-D-ala-D-ala + 0.139553 UTP + 0.409798 L-Valine + 0.000330231 Zinc → 52.2462 ADP + 52.2462 H+ + 52.242 Phosphate + 0.749462 Diphosphate in the cytosol. Biomass reaction, no gene assigned.
- Oxidized glutathione + 2 H2O ⇌ 2 Reduced glutathione + Hydrogen peroxide in the extracellular space. Glutathione peroxidase, encoded by WP_044412994.1.
- Acetoacetyl-CoA + H+ + NADH ⇌ NAD+ + S 3 Hydroxybutyryl CoA in the cytosol. 3 hydroxyacyl CoA dehydrogenase  acetoacetyl CoA, encoded by WP_044417415.1.
- S 3 Hydroxybutyryl CoA ⇌ Crotonoyl-CoA + H2O in the cytosol. 3 hydroxyacyl CoA dehydratase  3 hydroxybutanoyl CoA, encoded by WP_044409540.1 or WP_044417653.1.
- 3-Oxohexanoyl-CoA + CoA → Acetyl-CoA + Butanoyl-CoA in the cytosol. 3-ketoacyl-CoA thiolase (EC 2.3.1.9), encoded by WP_044416528.1.
- Acetoacetyl-CoA + Acetyl-CoA + H2O → CoA + H+ + Hydroxymethylglutaryl CoA in the cytosol. Hydroxymethylglutaryl CoA synthase (ir) (EC 2.3.3.10), no gene assigned.
- CoA + Pyruvate + Ferredoxin (oxidized form 4:2) ⇌ Acetyl-CoA + CO2 + H+ + Ferredoxin (reduced form 4:2) in the cytosol. Pyruvate synthase, encoded by WP_044415565.1.
- H+ + NADH + 2 NADP+ + Ferredoxin (reduced form 4:2) → NAD+ + 2 NADPH + Ferredoxin (oxidized form 4:2) in the cytosol. Ferredoxin : nadp reductase, encoded by WP_044415563.1.
- 3-Oxooctanoyl-CoA + CoA → Acetyl-CoA + Hexanoyl-CoA (n-C6:0CoA) in the cytosol. 3-ketoacyl-CoA thiolase (EC 2.3.1.9), encoded by WP_044416528.1.
- 3-Oxodecanoyl-CoA + CoA → Acetyl-CoA + Octanoyl-CoA (n-C8:0CoA) in the cytosol. 3-ketoacyl-CoA thiolase (EC 2.3.1.9), encoded by WP_044416528.1.
- 3-Oxododecanoyl-CoA + CoA → Acetyl-CoA + Decanoyl-CoA (n-C10:0CoA) in the cytosol. 3-ketoacyl-CoA thiolase (EC 2.3.1.9), encoded by WP_044416528.1.
- 3-Oxotetradecanoyl-CoA + CoA → Acetyl-CoA + Dodecanoyl-CoA (n-C12:0CoA) in the cytosol. 3-ketoacyl-CoA thiolase (EC 2.3.1.9), encoded by WP_044416528.1.
- 3-Oxohexadecanoyl-CoA + CoA → Acetyl-CoA + Tetradecanoyl-CoA (n-C14:0CoA) in the cytosol. 3-ketoacyl-CoA thiolase (EC 2.3.1.9), encoded by WP_044416528.1.
- H2O + 2-Oxopent-4-enoate → 4-Hydroxy-2-oxopentanoate in the cytosol. OP4ENH3 (EC 4.2.1.80), no gene assigned.
- 3-Phospho-D-glyceroyl phosphate + ADP ⇌ 3-Phospho-D-glycerate + ATP in the cytosol. Phosphoglycerate kinase, encoded by WP_044409774.1.

Genes: WP_044418287.1, WP_044404809.1, WP_044407699.1, WP_044417988.1, WP_044409540.1, WP_044417653.1, WP_044415563.1, WP_044410226.1, WP_044417246.1, WP_044412994.1, WP_044417415.1, WP_044416528.1, WP_044409774.1, WP_044415565.1